KBase model GCF_000017185.1: Peptidoglycan biosynthesis
Organism: Methanococcus aeolicus Nankai-3
6 reactions and 3 genes.
The model file names no subsystems; reactions are grouped by the subsystem or pathway that their identifiers have in BiGG, VMH, KEGG or MetaCyc, so a group may be only a fragment of its pathway.

1. Undecaprenyl-diphospho-N-acetylmuramoyl-(N-acetylglucosamine)-L-alanyl-gamma-D-glutamyl-L-lysyl-D-alanyl-D-alanine:ammonia ligase (ADP-forming), EC 6.3.5.-
   ATP + NH3 + Undecaprenyl-diphospho-N-acetylmuramoyl-(N-acetylglucosamine)-L-alanyl-gamma-D-glutamyl-L-lysyl-D-alanyl-D-alanine => ADP + Phosphate + H+ + Undecaprenyl-diphospho-N-acetylmuramoyl-(N-acetylglucosamine)-L-alanyl-D-isoglutaminyl-L-lysyl-D-alanyl-D-alanine  (cytosol)
   Genes: glnA

2. Undecaprenyl-diphosphate phosphohydrolase, EC 3.6.1.27
   H2O + Bactoprenyl diphosphate => Phosphate + 2 H+ + Undecaprenylphosphate  (cytosol)
   Genes: MAEO_RS07035

3. UDPMurAc(oyl-L-Ala-D-gamma-Glu-L-Lys-D-Ala-D-Ala):undecaprenyl-phosphate phospho-N-acetylmuramoyl-pentapeptide-transferase, EC 2.7.8.13
   Undecaprenylphosphate + UDPMurAc(oyl-L-Ala-D-gamma-Glu-L-Lys-D-Ala-D-Ala) <=> UMP + MurAc(oyl-L-Ala-D-gamma-Glu-L-Lys-D-Ala-D-Ala)-diphospho- undecaprenol  (cytosol)
   Genes: MAEO_RS07225

4. UDP-N-acetylmuramoyl-L-alanyl-gamma-D-glutamyl-meso-2,6-diaminopimeloyl-D-alanyl-D-alanine:undecaprenyl-phosphate phospho-N-acetylmuramoyl-pentapeptide-transferase, EC 2.7.8.13
   Undecaprenylphosphate + UDP-N-acetylmuramoyl-L-alanyl-D-glutamyl-6-carboxy-L-lysyl-D-alanyl- D-alanine <=> UMP + Undecaprenyl-diphospho-N-acetylmuramoyl-L-alanyl-D-glutamyl-meso-2-6-diaminopimeloyl-D-alanyl-D-alanine  (cytosol)
   Genes: MAEO_RS07225

5. UDP-N-acetyl-D-glucosamine:undecaprenyl-diphospho-N-acetylmuramoyl-L-alanyl-gamma-D-glutamyl-meso-2,6-diaminopimeloyl-D-alanyl-D-alanine 4-beta-N-acetylglucosaminlytransferase, EC 2.4.1.227
   UDP-N-acetylglucosamine + Undecaprenyl-diphospho-N-acetylmuramoyl-L-alanyl-D-glutamyl-meso-2-6-diaminopimeloyl-D-alanyl-D-alanine => UDP + Undecaprenyl-diphospho-N-acetylmuramoyl--N-acetylglucosamine-L-ala-D-glu-meso-2-6-diaminopimeloyl-D-ala-D-ala  (cytosol)

6. Undecaprenyl-diphospho-N-acetylmuramoyl-(N-acetylglucosamine)-, EC 6.3.1.2
   ATP + NH3 + Undecaprenyl-diphospho-N-acetylmuramoyl--N-acetylglucosamine-L-ala-D-glu-meso-2-6-diaminopimeloyl-D-ala-D-ala => ADP + Phosphate + H+ + Undecaprenyl-diphospho-N-acetylmuramoyl-(N-acetylglucosamine)-L-alanyl-D-glutaminyl-meso-2,6-diaminopimeloyl-D-alanyl-D-alanine  (cytosol)
   Genes: glnA